L-arginine biosynthesis in Secundilactobacillus collinoides

Class: Amino-acid biosynthesis. Proteins placed by automatic annotation (unreviewed entries).

Sub-pathway: N(2)-acetyl-L-ornithine from L-glutamate
Step 1 of 4: amino-acid N-acetyltransferase (EC 2.3.1.1); glutamate N-acetyltransferase (EC 2.3.1.35). Genes: argJ (TY91_02940, A0A161XWV4)
  L-glutamate + acetyl-CoA = N-acetyl-L-glutamate + CoA + H(+) [RHEA:24292]
  N(2)-acetyl-L-ornithine + L-glutamate = N-acetyl-L-glutamate + L-ornithine [RHEA:15349]
Step 3 of 4: N-acetyl-gamma-glutamyl-phosphate reductase (EC 1.2.1.38). Genes: argC (TY91_02935, A0A166HPX6)
  N-acetyl-L-glutamate 5-semialdehyde + phosphate + NADP(+) = N-acetyl-L-glutamyl 5-phosphate + NADPH + H(+) [RHEA:21588]
Step 4 of 4: acetylornithine transaminase (EC 2.6.1.11). Genes: argD (TY91_02955, A0A161VKJ6)
  N(2)-acetyl-L-ornithine + 2-oxoglutarate = N-acetyl-L-glutamate 5-semialdehyde + L-glutamate [RHEA:18049]

Sub-pathway: carbamoyl phosphate from bicarbonate
Step 1 of 1: carbamoyl-phosphate synthase (glutamine-hydrolyzing) (EC 6.3.5.5). Genes: carA (TY91_07850, A0A161V5X7), carA (TY91_15330, A0A166FVI7)
  hydrogencarbonate + L-glutamine + 2 ATP + H2O = carbamoyl phosphate + L-glutamate + 2 ADP + phosphate + 2 H(+) [RHEA:18633]
  L-glutamine + H2O = L-glutamate + NH4(+) [RHEA:15889]

Sub-pathway: L-arginine from L-ornithine and carbamoyl phosphate
Step 2 of 3: argininosuccinate synthase (EC 6.3.4.5). Genes: argG (TY91_12495, A0A166GB01)
  L-citrulline + L-aspartate + ATP = 2-(N(omega)-L-arginino)succinate + AMP + diphosphate + H(+) [RHEA:10932]
Step 3 of 3: argininosuccinate lyase (EC 4.3.2.1). Genes: argH (TY91_12490, A0A161VGG2)
  2-(N(omega)-L-arginino)succinate = fumarate + L-arginine [RHEA:24020]

Not placed at a step:
Other members. Genes: argR (TY91_03495, A0A161XW59), argR (TY91_08195, A0A166GW99), argR (TY91_03365, A0A166HJZ5)
